Gut microbiome atlas model msp_1677: Butanoate metabolism
Organism: unclassified Clostridium (metagenomic species pangenome msp_1677)
13 reactions.
The model file names no subsystems; reactions are grouped by the subsystem or pathway that their identifiers have in BiGG, VMH, KEGG or MetaCyc, so a group may be only a fragment of its pathway.

- NAD + CoA + Butanal → NADH + H+ + Butyryl-CoA in the cytosol. butyraldehyde:NAD+ oxidoreductase (CoA-acetylating) (EC 1.2.1.10, 1.2.1.57), no gene assigned.
- Phosphate + H+ + Butyryl-CoA ⇌ CoA + Butanoylphosphate in the cytosol. Butanoyl-CoA:orthophosphate butanoyltransferase (EC 2.3.1.19), no gene assigned.
- ADP + Butanoylphosphate → ATP + H+ + Butyrate in the cytosol. ATP:butyrate 1-phosphotransferase (EC 2.7.2.7), no gene assigned.
- NADH + H+ + 4-Oxobutanoate → NAD + 4-Hydroxybutanoate in the cytosol. 4-Hydroxybutanoate:NAD+ oxidoreductase (EC 1.1.1.61), no gene assigned.
- Acetyl-CoA + 4-Hydroxybutanoate ⇌ Acetate + 4-Hydroxybutyryl-CoA in the cytosol. acetyl-CoA: 4-hydroxybutanoate CoA transferase (EC 2.8.3.-), no gene assigned.
- Acetyl-CoA + 2-Hydroxyglutarate ⇌ Acetate + 2-Hydroxyglutaryl-CoA in the cytosol. (E)-Glutaconate CoA-transferase (EC 2.8.3.12), no gene assigned.
- 4-Hydroxybutyryl-CoA ⇌ H2O + 3-Butenoyl-CoA in the cytosol. 4-hydroxybutyryl-CoA dehydratase (EC 4.2.1.120), no gene assigned.
- 3-Butenoyl-CoA ⇌ Crotonyl-CoA in the cytosol. Vinylacetyl-CoA delta3-delta2-isomerase (EC 5.3.3.3), no gene assigned.
- NAD + BDOH ⇌ NADH + H+ + ACTN in the cytosol. (R,R)-Butane-2,3-diol:NAD+ oxidoreductase (EC 1.1.1.4), no gene assigned.
- NADH + H+ + ACTN → NAD + (S,S)-2,3-Butanediol in the cytosol. (S,S)-Butane-2,3-diol:NAD+ oxidoreductase (EC 1.1.1.76), no gene assigned.
- NADH + H+ + Butanal → NAD + n-Butanol in the cytosol. rxn02527 (EC 1.1.1.-), no gene assigned.
- NADPH + H+ + Butanal ⇌ NADP + n-Butanol in the cytosol. rxn02528 (EC 1.1.1.-), no gene assigned.
- H2O + NAD + 3-Butyn-1-al → NADH + 2 H+ + 3-Butynoate in the cytosol. 3-Butyn-1-al:NAD+ oxidoreductase (EC 1.2.1.3), no gene assigned.